Pathway: Lipopolysaccharide biosynthesis - Mucilaginibacter gossypii
KEGG pathway mgos00540
Organism: Mucilaginibacter gossypii (Prokaryotes > Bacteria > Bacteroidota > Mucilaginibacter)
The steps and any description are KEGG's general ones. This genome's genes are matched to them by orthology.
Class: Metabolism > Glycan biosynthesis and metabolism

KDO2-lipid A biosynthesis, Raetz pathway, LpxL-LpxM type (module M00060, partly present)
Step 1: UDP-N-acetyl-alpha-D-glucosamine => UDP-3-O-(3-hydroxytetradecanoyl)-N-acetylglucosamine. (3R)-3-Hydroxytetradecanoyl-[acyl-carrier protein] + UDP-N-acetyl-alpha-D-glucosamine <=> Acyl-carrier protein + UDP-3-O-(3-hydroxytetradecanoyl)-N-acetylglucosamine (R04567, EC 2.3.1.129). Catalysed by UDP-N-acetylglucosamine acyltransferase: lpxA (DIU38_026980).
Step 2: UDP-3-O-(3-hydroxytetradecanoyl)-N-acetylglucosamine => UDP-3-O-(3-hydroxytetradecanoyl)-D-glucosamine. UDP-3-O-(3-hydroxytetradecanoyl)-N-acetylglucosamine + H2O <=> UDP-3-O-(3-hydroxytetradecanoyl)-D-glucosamine + Acetate (R04587, EC 3.5.1.108). Catalysed by UDP-3-O-[3-hydroxymyristoyl] N-acetylglucosamine deacetylase / 3-hydroxyacyl-[acyl-carrier-protein] dehydratase: DIU38_026985.
Step 3: UDP-3-O-(3-hydroxytetradecanoyl)-D-glucosamine => UDP-2,3-bis(3-hydroxytetradecanoyl)glucosamine. UDP-3-O-(3-hydroxytetradecanoyl)-D-glucosamine + (3R)-3-Hydroxytetradecanoyl-[acyl-carrier protein] <=> UDP-2,3-bis(3-hydroxytetradecanoyl)glucosamine + Acyl-carrier protein (R04550, EC 2.3.1.191). Catalysed by UDP-3-O-[3-hydroxymyristoyl] glucosamine N-acyltransferase: lpxD (DIU38_026990).
Step 4: UDP-2,3-bis(3-hydroxytetradecanoyl)glucosamine => Lipid X. UDP-2,3-bis(3-hydroxytetradecanoyl)glucosamine + H2O <=> UMP + Lipid X (R04549, EC 3.6.1.54). Catalysed by UDP-2,3-diacylglucosamine hydrolase: DIU38_029255.
Step 5: UDP-2,3-bis(3-hydroxytetradecanoyl)glucosamine + Lipid X => Lipid A disaccharide. UDP-2,3-bis(3-hydroxytetradecanoyl)glucosamine + Lipid X <=> UDP + Lipid A disaccharide (R04606, EC 2.4.1.182). Catalysed by lipid-A-disaccharide synthase: lpxB (DIU38_027490).
Step 6: Lipid A disaccharide => 2,3,2'3'-Tetrakis(3-hydroxytetradecanoyl)-D-glucosaminyl-1,6-beta-D-glucosamine 1,4'-bisphosphate. ATP + Lipid A disaccharide <=> ADP + 2,3,2'3'-Tetrakis(3-hydroxytetradecanoyl)-D-glucosaminyl-1,6-beta-D-glucosamine 1,4'-bisphosphate (R04657, EC 2.7.1.130). Catalysed by tetraacyldisaccharide 4'-kinase: lpxK (DIU38_019965).
Step 7: 2,3,2'3'-Tetrakis(3-hydroxytetradecanoyl)-D-glucosaminyl-1,6-beta-D-glucosamine 1,4'-bisphosphate => 3-Deoxy-D-manno-octulosonyl-lipid IV(A). 2,3,2'3'-Tetrakis(3-hydroxytetradecanoyl)-D-glucosaminyl-1,6-beta-D-glucosamine 1,4'-bisphosphate + CMP-3-deoxy-D-manno-octulosonate <=> 3-Deoxy-D-manno-octulosonyl-lipid IV(A) + CMP (R04658, EC 2.4.99.12). Catalysed by 3-deoxy-D-manno-octulosonic-acid transferase: DIU38_032800.
Step 8: 3-Deoxy-D-manno-octulosonyl-lipid IV(A) => KDO2-lipid IVA. 3-Deoxy-D-manno-octulosonyl-lipid IV(A) + CMP-3-deoxy-D-manno-octulosonate <=> KDO2-lipid IVA + CMP (R05074, EC 2.4.99.13). Catalysed by 3-deoxy-D-manno-octulosonic-acid transferase: DIU38_032800.
Step 9: KDO2-lipid IVA => Lauroyl-KDO2-lipid IV(A). Dodecanoyl-[acyl-carrier protein] + KDO2-lipid IVA <=> Lauroyl-KDO2-lipid IV(A) + Acyl-carrier protein (R05146, EC 2.3.1.241). Catalysed by Kdo2-lipid IVA lauroyltransferase/acyltransferase: DIU38_010210.
Step 10: Lauroyl-KDO2-lipid IV(A) => KDO2-lipid A. Reaction R05075. No gene is listed for this step.

Further reactions
* Octadecanoyl-[acyl-carrier protein] + H. pylori KDO2-lipid IVA <=> Stearoyl-KDO2-lipid IVA + Acyl-carrier protein (R12193, EC 2.3.1.-). Catalysed by Kdo2-lipid IVA lauroyltransferase/acyltransferase: DIU38_010210.
* 3-Deoxy-D-manno-octulosonyl-lipid IV(A) + CMP-3-deoxy-D-manno-octulosonate <=> Di[3-deoxy-D-manno-octulosonyl]-lipid IV(A) + CMP (R06285, EC 2.4.99.13). Catalysed by 3-deoxy-D-manno-octulosonic-acid transferase: DIU38_032800.

Other genes on the map
* DIU38_018460: lipid
* DIU38_002920: O-antigen ligase family protein [K02847; EC 2.4.99.26]
* DIU38_012965: O-antigen ligase family protein [K02847; EC 2.4.99.26]
* DIU38_000105: glycosyltransferase family 9 protein
